# Glycolysis / Gluconeogenesis - Nanorana parkeri (Xizang Plateau frog)
KEGG pathway npr00010
Organism: Nanorana parkeri (Xizang Plateau frog) (Eukaryotes > Animals > Amphibians > Anura)
The steps and any description are KEGG's general ones. This genome's genes are matched to them by orthology.
Class: Metabolism > Carbohydrate metabolism

Glycolysis is the process of converting glucose into pyruvate and generating small amounts of ATP (energy) and NADH (reducing power). It is a central pathway that produces important precursor metabolites: six-carbon compounds of glucose-6P and fructose-6P and three-carbon compounds of glycerone-P, glyceraldehyde-3P, glycerate-3P, phosphoenolpyruvate, and pyruvate. Acetyl-CoA, another important precursor metabolite, is produced by oxidative decarboxylation of pyruvate. When the enzyme genes of this pathway are examined in completely sequenced genomes, the reaction steps of three-carbon compounds from glycerone-P to pyruvate form a conserved core module, which is found in almost all organisms and which sometimes contains operon structures in bacterial genomes. Gluconeogenesis is a synthesis pathway of glucose from noncarbohydrate precursors. It is essentially a reversal of glycolysis with minor variations of alternative paths.

Glycolysis (Embden-Meyerhof pathway), glucose => pyruvate (module M00001, complete in this genome)
(1) alpha-D-Glucose => alpha-D-Glucose 6-phosphate. ATP + alpha-D-Glucose <=> ADP + alpha-D-Glucose 6-phosphate (R01786, EC 2.7.1.1, 2.7.1.2). Catalysed by hexokinase: HK3 (108783761); glucokinase: GCK (108796074). Alternatively: alpha-D-Glucose + ADP <=> alpha-D-Glucose 6-phosphate + AMP (R09085, EC 2.7.1.147). Catalysed by ADP-dependent glucokinase: ADPGK (108784070), 108792739.
(2) alpha-D-Glucose 6-phosphate <=> D-Fructose 6-phosphate (R13199, EC 5.3.1.9). Catalysed by glucose-6-phosphate isomerase: GPI (108792177).
(3) D-Fructose 6-phosphate => D-Fructose 1,6-bisphosphate. ATP + D-Fructose 6-phosphate <=> ADP + D-Fructose 1,6-bisphosphate (R00756, EC 2.7.1.11). Catalysed by 6-phosphofructokinase 1: PFKL (108791506), PFKM (108793563), PFKP (108797981).
(4) D-Fructose 1,6-bisphosphate <=> Glycerone phosphate + D-Glyceraldehyde 3-phosphate (R01068, EC 4.1.2.13). Catalysed by fructose-bisphosphate aldolase, class I: ALDOC (108785862), ALDOA (108789146), 108792744, 108803299.
(5) Glycerone phosphate <=> D-Glyceraldehyde 3-phosphate. D-Glyceraldehyde 3-phosphate <=> Glycerone phosphate (R01015, EC 5.3.1.1). Catalysed by triosephosphate isomerase (TIM): TPI1 (108796001).
(6) D-Glyceraldehyde 3-phosphate <=> 3-Phospho-D-glyceroyl phosphate. D-Glyceraldehyde 3-phosphate + Orthophosphate + NAD+ <=> 3-Phospho-D-glyceroyl phosphate + NADH + H+ (R01061, EC 1.2.1.12). Catalysed by glyceraldehyde 3-phosphate dehydrogenase (phosphorylating): GAPDH (108784413).
(7) 3-Phospho-D-glyceroyl phosphate <=> 3-Phospho-D-glycerate. ATP + 3-Phospho-D-glycerate <=> ADP + 3-Phospho-D-glyceroyl phosphate (R01512, EC 2.7.2.3). Catalysed by phosphoglycerate kinase: PGK1 (108794570).
(8) 3-Phospho-D-glycerate <=> 2-Phospho-D-glycerate. 2-Phospho-D-glycerate <=> 3-Phospho-D-glycerate (R01518, EC 5.4.2.11). Catalysed by 2,3-bisphosphoglycerate-dependent phosphoglycerate mutase: PGAM2 (108785595), PGAM1 (108800789); bisphosphoglycerate/phosphoglycerate mutase: BPGM (108792024).
(9) 2-Phospho-D-glycerate <=> Phosphoenolpyruvate. 2-Phospho-D-glycerate <=> Phosphoenolpyruvate + H2O (R00658, EC 4.2.1.11). Catalysed by enolase 1/2/3: ENO1 (108787852), ENO3 (108800605).
(10) Phosphoenolpyruvate => Pyruvate. ATP + Pyruvate <=> ADP + Phosphoenolpyruvate (R00200, EC 2.7.1.40). Catalysed by pyruvate kinase: PKM (108784055); pyruvate kinase isozymes R/L: PKLR (108794239).

Gluconeogenesis, oxaloacetate => fructose-6P (module M00003, complete in this genome)
(1) Oxaloacetate => Phosphoenolpyruvate. GTP + Oxaloacetate <=> GDP + Phosphoenolpyruvate + CO2 (R00431, EC 4.1.1.32). Catalysed by phosphoenolpyruvate carboxykinase (GTP): PCK1 (108790434), PCK2 (108797958). Alternatively: ITP + Oxaloacetate <=> IDP + Phosphoenolpyruvate + CO2 (R00726, EC 4.1.1.32). Catalysed by phosphoenolpyruvate carboxykinase (GTP): PCK1, PCK2.
(2) Phosphoenolpyruvate <=> 2-Phospho-D-glycerate. Reaction R00658 (ENO1, ENO3), as in step 9 of module M00001.
(3) 2-Phospho-D-glycerate <=> 3-Phospho-D-glycerate. Reaction R01518 (PGAM2, PGAM1, BPGM), as in step 8 of module M00001.
(4) 3-Phospho-D-glycerate <=> 3-Phospho-D-glyceroyl phosphate. Reaction R01512 (PGK1), as in step 7 of module M00001.
(5) 3-Phospho-D-glyceroyl phosphate <=> D-Glyceraldehyde 3-phosphate. Reaction R01061 (GAPDH), as in step 6 of module M00001.
(6) D-Glyceraldehyde 3-phosphate <=> Glycerone phosphate. Reaction R01015 (TPI1), as in step 5 of module M00001.
(7) Glycerone phosphate + D-Glyceraldehyde 3-phosphate <=> D-Fructose 1,6-bisphosphate. Reaction R01068 (ALDOC, ALDOA, 108792744, 108803299), as in step 4 of module M00001.
(8) D-Fructose 1,6-bisphosphate => D-Fructose 6-phosphate. D-Fructose 1,6-bisphosphate + H2O <=> D-Fructose 6-phosphate + Orthophosphate (R00762, EC 3.1.3.11). Catalysed by fructose-1,6-bisphosphatase I: 108788139, 108788143.

Pyruvate oxidation, pyruvate => acetyl-CoA (module M00307, complete in this genome)
(1) Pyruvate + Thiamin diphosphate => 2-(alpha-Hydroxyethyl)thiamine diphosphate. Pyruvate + Thiamin diphosphate <=> 2-(alpha-Hydroxyethyl)thiamine diphosphate + CO2 (R00014, EC 1.2.4.1). Catalysed by pyruvate dehydrogenase E1 component subunit alpha: PDHA1 (108785714); pyruvate dehydrogenase E1 component subunit beta: PDHB (108791866).
(2) 2-(alpha-Hydroxyethyl)thiamine diphosphate + Enzyme N6-(lipoyl)lysine <=> [Dihydrolipoyllysine-residue acetyltransferase] S-acetyldihydrolipoyllysine + Thiamin diphosphate (R03270, EC 1.2.4.1). Catalysed by pyruvate dehydrogenase E1 component subunit alpha: PDHA1; pyruvate dehydrogenase E1 component subunit beta: PDHB.
(3) [Dihydrolipoyllysine-residue acetyltransferase] S-acetyldihydrolipoyllysine <=> Acetyl-CoA + Enzyme N6-(dihydrolipoyl)lysine. Acetyl-CoA + Enzyme N6-(dihydrolipoyl)lysine <=> CoA + [Dihydrolipoyllysine-residue acetyltransferase] S-acetyldihydrolipoyllysine (R02569, EC 2.3.1.12). Catalysed by pyruvate dehydrogenase E2 component (dihydrolipoyllysine-residue acetyltransferase): DLAT (108795002).
- Alternative to steps 1-3: Pyruvate => Acetyl-CoA. Pyruvate + CoA + NAD+ <=> Acetyl-CoA + CO2 + NADH + H+ (R00209, EC 1.2.1.104). Catalysed by pyruvate dehydrogenase E1 component subunit alpha: PDHA1; pyruvate dehydrogenase E1 component subunit beta: PDHB; dihydrolipoyl dehydrogenase: 108803439; pyruvate dehydrogenase E2 component (dihydrolipoyllysine-residue acetyltransferase): DLAT.
(4) Enzyme N6-(dihydrolipoyl)lysine <=> Enzyme N6-(lipoyl)lysine. Enzyme N6-(dihydrolipoyl)lysine + NAD+ <=> Enzyme N6-(lipoyl)lysine + NADH + H+ (R07618, EC 1.8.1.4). Catalysed by dihydrolipoyl dehydrogenase: 108803439.

Further reactions
- alpha-D-Glucose <=> beta-D-Glucose (R01602, EC 5.1.3.3). Catalysed by aldose 1-epimerase: GALM (108792735).
- beta-D-Glucose => beta-D-Glucose 6-phosphate. ATP + beta-D-Glucose <=> ADP + beta-D-Glucose 6-phosphate (R01600, EC 2.7.1.1, 2.7.1.2). Catalysed by hexokinase: HK3; glucokinase: GCK.
- beta-D-Glucose <=> beta-D-Glucose 6-phosphate. beta-D-Glucose + ADP <=> beta-D-Glucose 6-phosphate + AMP (R09086, EC 2.7.1.147). Catalysed by ADP-dependent glucokinase: ADPGK, 108792739.
- alpha-D-Glucose 6-phosphate => alpha-D-Glucose. alpha-D-Glucose 6-phosphate + H2O <=> alpha-D-Glucose + Orthophosphate (R01788, EC 3.1.3.9). Catalysed by glucose-6-phosphatase: G6PC3 (108783991), G6PC1 (108792758).
- alpha-D-Glucose 6-phosphate <=> beta-D-Glucose 6-phosphate (R02739, EC 5.3.1.9). Catalysed by glucose-6-phosphate isomerase: GPI.
- alpha-D-Glucose 6-phosphate <=> beta-D-Fructose 6-phosphate (R02740, EC 5.3.1.9). Catalysed by glucose-6-phosphate isomerase: GPI.
- 3-Phospho-D-glyceroyl phosphate <=> 2,3-Bisphospho-D-glycerate (R01662, EC 5.4.2.4). Catalysed by bisphosphoglycerate/phosphoglycerate mutase: BPGM.
- 2,3-Bisphospho-D-glycerate <=> 3-Phospho-D-glycerate. 2,3-Bisphospho-D-glycerate + Protein histidine <=> 3-Phospho-D-glycerate + Protein N(tau)-phospho-L-histidine (R01516, EC 5.4.2.11). Catalysed by bisphosphoglycerate/phosphoglycerate mutase: BPGM.
- 2,3-Bisphospho-D-glycerate => 2-Phospho-D-glycerate. 2,3-Bisphospho-D-glycerate + H2O <=> 2-Phospho-D-glycerate + Orthophosphate (R09532, EC 3.1.3.80). Catalysed by multiple inositol-polyphosphate phosphatase / 2,3-bisphosphoglycerate 3-phosphatase: MINPP1 (108794027).
- Acetate => Acetyl-CoA. ATP + Acetate + CoA <=> AMP + Diphosphate + Acetyl-CoA (R00235, EC 6.2.1.1). Catalysed by acetyl-CoA synthetase: 108784949, ACSS2 (108797489), ACSS1 (108801323).
- Acetaldehyde <=> Acetate. Acetaldehyde + NAD+ + H2O <=> Acetate + NADH + H+ (R00710, EC 1.2.1.3). Catalysed by aldehyde dehydrogenase (NAD+): ALDH2 (108788543), ALDH3A2 (108791076), ALDH1B1 (108799809), ALDH16A1 (108801638); aldehyde dehydrogenase family 9 member A1: ALDH9A1 (108798628); aldehyde dehydrogenase family 7 member A1: ALDH7A1 (108799792).
- (S)-Lactate <=> Pyruvate. (S)-Lactate + NAD+ <=> Pyruvate + NADH + H+ (R00703, EC 1.1.1.27). Catalysed by L-lactate dehydrogenase: 108786089, 108788318.
- Ethanol <=> Acetaldehyde. Ethanol + NADP+ <=> Acetaldehyde + NADPH + H+ (R00746, EC 1.1.1.2). Catalysed by alcohol dehydrogenase (NADP+): AKR1A1 (108802784).
- Ethanol <=> Acetaldehyde. Ethanol + NAD+ <=> Acetaldehyde + NADH + H+ (R00754, EC 1.1.1.1). Catalysed by S-(hydroxymethyl)glutathione dehydrogenase / alcohol dehydrogenase: 108795102; alcohol dehydrogenase 1/7: 108793362; alcohol dehydrogenase 4: 108795108.
- D-Glucose 1-phosphate <=> alpha-D-Glucose 6-phosphate (R00959, EC 5.4.2.2). Catalysed by phosphoglucomutase: PGM1 (108784916); phosphoglucomutase / phosphopentomutase: PGM2 (108795904).

Modules complete in this genome
- Glycolysis, core module involving three-carbon compounds (M00002)
- Gluconeogenesis, oxaloacetate => fructose-6P (M00003)
- Glycolysis (Embden-Meyerhof pathway), glucose => pyruvate (M00001)
- Pyruvate oxidation, pyruvate => acetyl-CoA (M00307)
